MEN1: predicted functional interactions
Reactome functional interaction network. Organism: Homo sapiens.

MEN1 has a predicted functional interaction (classifier score) with AKAP8L (0.89), CCNK (0.89), CXXC1 (0.93), DMAP1 (0.89), DOT1L (0.89), EED (0.95), EHMT2 (0.91), FANCA (0.89), FOXP1 (0.89), ING4 (0.89), JUND (0.93), KAT7 (0.88), MED14 (0.89), MTA2 (0.90), NCOA6 (0.89), NR1H2 (0.91), NR1H3 (0.91), PIAS4 (0.91), SAFB (0.90), SETD1B (0.89), SMAD5 (0.91), SNW1 (0.89), SSRP1 (0.90).